5-methoxycarbonylmethyl-2-thiouridine-tRNA biosynthesis in Aspergillus uvarum CBS 121591

Class: tRNA modification. Proteins placed by automatic annotation (unreviewed entries).

Member: molybdopterin synthase sulfurtransferase (EC 2.8.1.11); molybdopterin-synthase adenylyltransferase (EC 2.7.7.80). Genes: uba4 (BO82DRAFT_180937, A0A319CPF0)
  [molybdopterin-synthase sulfur-carrier protein]-C-terminal Gly-Gly-AMP + S-sulfanyl-L-cysteinyl-[cysteine desulfurase] + AH2 = [molybdopterin-synthase sulfur-carrier protein]-C-terminal-Gly-aminoethanethioate + L-cysteinyl-[cysteine desulfurase] + A + AMP + 2 H(+) [RHEA:48612]
  [molybdopterin-synthase sulfur-carrier protein]-C-terminal Gly-Gly + ATP + H(+) = [molybdopterin-synthase sulfur-carrier protein]-C-terminal Gly-Gly-AMP + diphosphate [RHEA:43616]
Member: tRNA carboxymethyluridine synthase (EC 2.3.1.311). Genes: BO82DRAFT_325849 (A0A319CVN8)
  uridine(34) in tRNA + acetyl-CoA + S-adenosyl-L-methionine + H2O = 5-(carboxymethyl)uridine(34) in tRNA + 5'-deoxyadenosine + L-methionine + CoA + 2 H(+) [RHEA:61020]
Other members. Genes: BO82DRAFT_436014 (A0A319C099), BO82DRAFT_435592 (A0A319C1U5), NCS6 (BO82DRAFT_159260, A0A319C351), BO82DRAFT_308952 (A0A319CDI9), BO82DRAFT_305803 (A0A319CHL7), NCS2 (BO82DRAFT_281350, A0A319CUW1), BO82DRAFT_312282 (A0A319DN23)
